Protein processing in endoplasmic reticulum - Leadbetterella byssophila
KEGG pathway lby04141
Organism: Leadbetterella byssophila (Prokaryotes > Bacteria > Bacteroidota > Leadbetterella)
Genes are placed on KEGG's reference pathway by orthology. The organism may not use every step.
Class: Genetic Information Processing > Folding, sorting and degradation

The endoplasmic reticulum (ER) is a subcellular organelle where proteins are folded with the help of lumenal chaperones. Newly synthesized peptides enter the ER via the sec61 pore and are glycosylated. Correctly folded proteins are packaged into transport vesicles that shuttle them to the Golgi complex. Misfolded proteins are retained within the ER lumen in complex with molecular chaperones. Proteins that are terminally misfolded bind to BiP and are directed toward degradation through the proteasome in a process called ER-associated degradation (ERAD). Accumulation of misfolded proteins in the ER causes ER stress and activates a signaling pathway called the unfolded protein response (UPR). In certain severe situations, however, the protective mechanisms activated by the UPR are not sufficient to restore normal ER function and cells die by apoptosis.

Genes:
* Lbys_3181: ATP-binding region ATPase domain protein [K04079]
* Lbys_2645: heat shock protein Hsp20 [K13993]
